One subsystem of EMBL GEMs Streptomyces ossamyceticus NRRL B 3822, a genome-scale metabolic model of Streptomyces ossamyceticus NRRL B 3822: 4 reactions and 3 genes.
The model file names no subsystems; reactions are grouped by the subsystem or pathway that their identifiers have in BiGG, VMH, KEGG or MetaCyc, so a group may be only a fragment of its pathway.

reaction | equation | compartment | EC | gene rule | PMID
Galactose 1 phosphate uridylyltransferase | Alpha-D-Galactose 1-phosphate + H+ + UTP <-> Diphosphate + UDPgalactose | cytosol | 2.7.7.64 | WP_055513894.1 | -
Raffinose galactohydrolase | H2O + Raffinose -> D-Galactose + Sucrose | cytosol | 3.2.1.22 | WP_055521063.1 | -
Beta-glucuronidase (tryptophanyl) | H2O + Tryptophanyl-beta-D-glucuronide -> D-Glucuronate + H+ + L-Tryptophan | cytosol | - | WP_055523209.1 | -
Glucuronosyltransferase (tryptophanyl) | L-Tryptophan + UDP-D-glucuronate <-> UDP + Tryptophanyl-beta-D-glucuronide | cytosol | - | - | -

Subsystem: Galactose metabolism